Gibberellin biosynthesis I (non C-3, non C-13 hydroxylation)

Organism: Trifolium pratense
Source: Plant Reactome R-TPR-1119625; GO: gibberellin biosynthetic process (GO:0009686)

Inferred computationally, by protein orthology, from the curated rice pathway; names of forms and residue numbers follow that pathway's proteins.

Part of: Hormone signaling, transport, and metabolism

Steps in order:

Reaction 1: GA12+O2+alpha-ketoglutarate->GA15+CO2+succinate
GA12 + O2 + 2OG => GA15 + CO2 + SUCCA
Takes place in: cytosol
Where:
  GA12 = gibberellin A12
  2OG = 2-oxoglutarate(2-)
  GA15 = gibberellin A15 (diacid form)
  SUCCA = succinate(2-)
Followed by: step 2

Reaction 2: GA15+alpha-ketoglutarate+O2->GA24+succinate+CO2+H2O
GA15 + 2OG + O2 => GA24 + SUCCA + CO2 + H2O
Takes place in: cytosol
Catalyst: gibberellin 20-oxidase, 2-oxoglutarate-dependent dioxygenase activity (EC 1.14.11)
Where:
  GA24 = gibberellin A24
  gibberellin 20-oxidase = any of Homologues of gibberellin 2-beta-dioxygenase 7 (LOC_OS07G01340.1), Homologues of oxidoreductase (LOC_OS01G09300.1)
  Homologues of gibberellin 2-beta-dioxygenase 7 (LOC_OS07G01340.1) = any of Tp57577_TGAC_v2_gene40286, Tp57577_TGAC_v2_gene19982, Tp57577_TGAC_v2_gene8321, LOC123889783
  Homologues of oxidoreductase (LOC_OS01G09300.1) = any of Tp57577_TGAC_v2_gene21385, Tp57577_TGAC_v2_gene23437
Followed by: step 4, step 3

Reaction 3: GA24+O2+alpha-ketoglutarate->GA9+CO2+succinate
GA24 + O2 + 2OG => GA9 + CO2 + SUCCA
Takes place in: cytosol
Where:
  GA9 = gibberellin A9

Reaction 4: GA24+O2+alpha-ketoglutarate->GA25+CO2+succinate
GA24 + O2 + 2OG => GA25 + CO2 + SUCCA
Takes place in: cytosol
Where:
  GA25 = gibberellin A25

Members (6): LOC123889783, Tp57577_TGAC_v2_gene19982, Tp57577_TGAC_v2_gene21385, Tp57577_TGAC_v2_gene23437, Tp57577_TGAC_v2_gene40286, Tp57577_TGAC_v2_gene8321